16bestgem Pylaiella littoralis: pentose phosphate pathway (non-oxidative branch)
Organism: Pylaiella littoralis
5 reactions and 12 genes.

1. Sedoheptulose-7-phosphate:D-glyceraldehyde-3-phosphate
   D-sedoheptulose 7-phosphate + D-glyceraldehyde 3-phosphate ⇌ D-ribose 5-phosphate + D-xylulose 5-phosphate  (cytosol)
   Genes: (P_littoralis_Contig10_191_1) or (P_littoralis_Contig642_35_1) or (P_littoralis_Contig297_62_2) or (P_littoralis_Contig810_8_2)

2. D-Ribose-5-phosphate ketol-isomerase
   D-ribose 5-phosphate ⇌ D-ribulose 5-phosphate  (cytosol)
   Genes: (P_littoralis_Contig126_53_1) or (P_littoralis_Contig9_69_2) or (P_littoralis_Contig194_61_1)

3. D-Ribulose-5-phosphate 3-epimerase
   D-ribulose 5-phosphate ⇌ D-xylulose 5-phosphate  (cytosol)
   Genes: (P_littoralis_Contig8_149_1) or (P_littoralis_Contig103_28_3) or (P_littoralis_Contig8_149_1 and P_littoralis_Contig103_28_3)

4. D-Fructose 6-phosphate:D-glyceraldehyde-3-phosphate glycolaldehyde transferase
   D-erythrose 4-phosphate + D-xylulose 5-phosphate ⇌ β-D-fructofuranose 6-phosphate + D-glyceraldehyde 3-phosphate  (cytosol)
   Genes: (P_littoralis_Contig10_191_1) or (P_littoralis_Contig642_35_1) or (P_littoralis_Contig297_62_2) or (P_littoralis_Contig810_8_2)

5. Sedoheptulose-7-phosphate:D-glyceraldehyde-3-phosphate
   D-sedoheptulose 7-phosphate + D-glyceraldehyde 3-phosphate ⇌ β-D-fructofuranose 6-phosphate + D-erythrose 4-phosphate  (cytosol)
   Genes: (P_littoralis_Contig288_1_1) or (P_littoralis_Contig988_7_11) or (P_littoralis_Contig175_1_1 and P_littoralis_Contig288_1_1) or (P_littoralis_Contig175_1_1) or (P_littoralis_Contig988_7_11 and P_littoralis_Contig175_1_1 and P_littoralis_Contig288_1_1)

Genes: P_littoralis_Contig10_191_1, P_littoralis_Contig642_35_1, P_littoralis_Contig297_62_2, P_littoralis_Contig810_8_2, P_littoralis_Contig126_53_1, P_littoralis_Contig9_69_2, P_littoralis_Contig194_61_1, P_littoralis_Contig8_149_1, P_littoralis_Contig103_28_3, P_littoralis_Contig288_1_1, P_littoralis_Contig988_7_11, P_littoralis_Contig175_1_1